# Pyruvate metabolism - Paenibacillus spongiae
KEGG pathway pspn00620
Organism: Paenibacillus spongiae (Prokaryotes > Bacteria > Bacilli > Paenibacillus)
Genes are placed on KEGG's reference pathway by orthology. The organism may not use every step.
Class: Metabolism > Carbohydrate metabolism

[Pyruvate oxidation, pyruvate => acetyl-CoA (module M00307, complete in this genome)]
Step 1: Pyruvate + Thiamin diphosphate => 2-(alpha-Hydroxyethyl)thiamine diphosphate. Pyruvate + Thiamin diphosphate <=> 2-(alpha-Hydroxyethyl)thiamine diphosphate + CO2 (R00014, EC 1.2.4.1). Catalysed by pyruvate dehydrogenase E1 component subunit alpha: pdhA (L1F29_19530); pyruvate dehydrogenase E1 component subunit beta: L1F29_19525.
Step 2: 2-(alpha-Hydroxyethyl)thiamine diphosphate + Enzyme N6-(lipoyl)lysine <=> [Dihydrolipoyllysine-residue acetyltransferase] S-acetyldihydrolipoyllysine + Thiamin diphosphate (R03270, EC 1.2.4.1). Catalysed by pyruvate dehydrogenase E1 component subunit alpha: pdhA; pyruvate dehydrogenase E1 component subunit beta: L1F29_19525.
Step 3: [Dihydrolipoyllysine-residue acetyltransferase] S-acetyldihydrolipoyllysine <=> Acetyl-CoA + Enzyme N6-(dihydrolipoyl)lysine. Acetyl-CoA + Enzyme N6-(dihydrolipoyl)lysine <=> CoA + [Dihydrolipoyllysine-residue acetyltransferase] S-acetyldihydrolipoyllysine (R02569, EC 2.3.1.12). Catalysed by pyruvate dehydrogenase E2 component (dihydrolipoyllysine-residue acetyltransferase): L1F29_14525, L1F29_19520.
- Alternative to steps 1-3: Pyruvate => Acetyl-CoA. Pyruvate + CoA + NAD+ <=> Acetyl-CoA + CO2 + NADH + H+ (R00209, EC 1.2.1.104). Catalysed by pyruvate dehydrogenase E1 component subunit alpha: pdhA; pyruvate dehydrogenase E1 component subunit beta: L1F29_19525; dihydrolipoyl dehydrogenase: lpdA (L1F29_11050), lpdA (L1F29_19515); pyruvate dehydrogenase E2 component (dihydrolipoyllysine-residue acetyltransferase): L1F29_14525, L1F29_19520. Alternatively: 2 Reduced ferredoxin + Acetyl-CoA + CO2 + 2 H+ <=> 2 Oxidized ferredoxin + Pyruvate + CoA (R01196, EC 1.2.7.1, 1.2.7.11). Catalysed by pyruvate ferredoxin oxidoreductase alpha subunit: L1F29_19415; pyruvate ferredoxin oxidoreductase gamma subunit: L1F29_19420; 2-oxoglutarate/2-oxoacid ferredoxin oxidoreductase subunit alpha: L1F29_12420; 2-oxoglutarate/2-oxoacid ferredoxin oxidoreductase subunit beta: L1F29_12425.
Step 4: Enzyme N6-(dihydrolipoyl)lysine <=> Enzyme N6-(lipoyl)lysine. Enzyme N6-(dihydrolipoyl)lysine + NAD+ <=> Enzyme N6-(lipoyl)lysine + NADH + H+ (R07618, EC 1.8.1.4). Catalysed by dihydrolipoyl dehydrogenase: lpdA.

[Phosphate acetyltransferase-acetate kinase pathway, acetyl-CoA => acetate (module M00579, complete in this genome)]
Step 1: Acetyl-CoA <=> Acetyl phosphate. Acetyl-CoA + Orthophosphate <=> CoA + Acetyl phosphate (R00230, EC 2.3.1.8). Catalysed by putative phosphotransacetylase: L1F29_01055, L1F29_12430.
Step 2: Acetyl phosphate <=> Acetate. ATP + Acetate <=> ADP + Acetyl phosphate (R00315, EC 2.7.2.1). Catalysed by acetate kinase: L1F29_11705.

[CAM (Crassulacean acid metabolism), dark (module M00168, complete in this genome)]
Step 1: Phosphoenolpyruvate + CO2 => Oxaloacetate. Orthophosphate + Oxaloacetate <=> H2O + Phosphoenolpyruvate + CO2 (R00345, EC 4.1.1.31). Catalysed by phosphoenolpyruvate carboxylase: ppc (L1F29_30935).
Step 2: Oxaloacetate <=> (S)-Malate. (S)-Malate + NAD+ <=> Oxaloacetate + NADH + H+ (R00342, EC 1.1.1.37). Catalysed by malate dehydrogenase: mdh (L1F29_08825).

[Further reactions]
- Pyruvate <=> Phosphoenolpyruvate. ATP + Pyruvate + Orthophosphate <=> AMP + Phosphoenolpyruvate + Diphosphate (R00206, EC 2.7.9.1). Catalysed by pyruvate, orthophosphate dikinase: ppdK (L1F29_22875).
- Phosphoenolpyruvate => Pyruvate. ATP + Pyruvate <=> ADP + Phosphoenolpyruvate (R00200, EC 2.7.1.40). Catalysed by pyruvate kinase: pyk (L1F29_08785).
- Acetyl-CoA + Formate <=> Pyruvate. Acetyl-CoA + Formate <=> CoA + Pyruvate (R00212, EC 2.3.1.54). Catalysed by formate C-acetyltransferase: pflB (L1F29_18705).
- Acetate <=> Acetyl adenylate. ATP + Acetate <=> Diphosphate + Acetyl adenylate (R00316, EC 6.2.1.1). Catalysed by acetyl-CoA synthetase: acsA (L1F29_20685).
- Acetyl adenylate <=> Acetyl-CoA. Acetyl adenylate + CoA <=> AMP + Acetyl-CoA (R00236, EC 6.2.1.1). Catalysed by acetyl-CoA synthetase: acsA.
- Acetyl-CoA => Acetoacetyl-CoA. 2 Acetyl-CoA <=> CoA + Acetoacetyl-CoA (R00238, EC 2.3.1.9). Catalysed by acetyl-CoA C-acetyltransferase: L1F29_01790, L1F29_12880, L1F29_14945.
- (S)-Malate <=> Pyruvate. (S)-Malate + NAD+ <=> Pyruvate + CO2 + NADH + H+ (R00214, EC 1.1.1.38). Catalysed by malate dehydrogenase (oxaloacetate-decarboxylating): L1F29_26370.
- Acetyl-CoA => Malonyl-CoA. ATP + Acetyl-CoA + HCO3- <=> ADP + Orthophosphate + Malonyl-CoA (R00742, EC 6.4.1.2). Catalysed by acetyl-CoA carboxylase, biotin carboxylase subunit: accC (L1F29_10930); acetyl-CoA carboxylase carboxyl transferase subunit alpha: L1F29_08780; acetyl-CoA carboxylase carboxyl transferase subunit beta: accD (L1F29_08775); acetyl-CoA carboxylase biotin carboxyl carrier protein: accB (L1F29_10925).
- Acetyl-CoA => alpha-Isopropylmalate. alpha-Isopropylmalate + CoA <=> Acetyl-CoA + 3-Methyl-2-oxobutanoic acid + H2O (R01213, EC 2.3.3.13). Catalysed by 2-isopropylmalate synthase: L1F29_04765, L1F29_06610, cimA (L1F29_21675).
- Phosphoenolpyruvate => Pyruvate. Nucleoside triphosphate + Pyruvate <=> NDP + Phosphoenolpyruvate (R02320, EC 2.7.1.40). Catalysed by pyruvate kinase: pyk.
- (S)-Malate <=> Fumarate. (S)-Malate <=> Fumarate + H2O (R01082, EC 4.2.1.2). Catalysed by fumarate hydratase, class I: L1F29_24485; fumarate hydratase, class II: fumC (L1F29_25370).
- (S)-Malate <=> Oxaloacetate. (S)-Malate + FAD <=> Oxaloacetate + FADH2 (R01257, EC 1.1.5.4). Catalysed by malate dehydrogenase (quinone): L1F29_33625.
- Acetaldehyde <=> Acetyl-CoA. Acetaldehyde + CoA + NAD+ <=> Acetyl-CoA + NADH + H+ (R00228, EC 1.2.1.10). Catalysed by acetaldehyde dehydrogenase (acetylating): L1F29_01045; acetaldehyde dehydrogenase / alcohol dehydrogenase: adhE (L1F29_14260).
- Acetaldehyde <=> Acetate. Acetaldehyde + NAD+ + H2O <=> Acetate + NADH + H+ (R00710, EC 1.2.1.3). Catalysed by aldehyde dehydrogenase (NAD+): L1F29_19315.
- Ethanol <=> Acetaldehyde. Ethanol + NAD+ <=> Acetaldehyde + NADH + H+ (R00754, EC 1.1.1.1). Catalysed by acetaldehyde dehydrogenase / alcohol dehydrogenase: adhE.
- (R)-S-Lactoylglutathione => (R)-Lactate. (R)-S-Lactoylglutathione + H2O <=> Glutathione + (R)-Lactate (R01736, EC 3.1.2.6). Catalysed by hydroxyacylglutathione hydrolase: L1F29_07520.
- Methylglyoxal <=> (S)-Lactaldehyde. (S)-Lactaldehyde + NADP+ <=> Methylglyoxal + NADPH + H+ (R02260, EC 1.1.1.283). Catalysed by methylglyoxal/glyoxal reductase: L1F29_20840, L1F29_33225.
- (R)-S-Lactoylglutathione <=> Methylglyoxal. (R)-S-Lactoylglutathione <=> Glutathione + Methylglyoxal (R02530, EC 4.4.1.5). Catalysed by lactoylglutathione lyase: L1F29_06530, L1F29_16870, L1F29_17200.

[Other genes on the map]
- L1F29_14000: D-glycerate dehydrogenase [K00090; EC 1.1.1.79, 1.1.1.81, 1.1.1.215]

[Modules complete in this genome]
- Phosphate acetyltransferase-acetate kinase pathway, acetyl-CoA => acetate (M00579)
- CAM (Crassulacean acid metabolism), dark (M00168)
- Pyruvate oxidation, pyruvate => acetyl-CoA (M00307)
